One subsystem of Gut microbiome atlas model msp_0829, a genome-scale metabolic model of Lachnoclostridium sp. UBA2905 (metagenomic species pangenome msp_0829): 11 reactions.
The model file names no subsystems; reactions are grouped by the subsystem or pathway that their identifiers have in BiGG, VMH, KEGG or MetaCyc, so a group may be only a fragment of its pathway.

1. Propinol adenylate:CoA ligase (AMP-forming), EC 6.2.1.1, 6.2.1.17
   CoA + Propionyladenylate -> AMP + Propionyl-CoA  (cytosol)

2. acetyl-CoA:phosphate acetyltransferase, EC 2.3.1.8
   Phosphate + H+ + Propionyl-CoA <-> CoA + Propionyl phosphate  (cytosol)

3. ATP:acetate phosphotransferase, EC 2.7.2.1, 2.7.2.15
   ADP + Propionyl phosphate -> ATP + H+ + Propionate  (cytosol)

4. Acetyl-CoA:propanoate CoA-transferase, EC 2.8.3.1
   Propionate + Lactoyl-CoA <-> Propionyl-CoA + L-Lactate  (cytosol)

5. 2-oxobutanoate:ferredoxin 2-oxidoreductase (CoA-propanoylating), EC 1.2.7.1, 1.2.7.2
   CoA + 2-Oxobutyrate + 2 Oxidizedferredoxin <-> CO2 + 2 H+ + Propionyl-CoA + 2 Reducedferredoxin  (cytosol)

6. 2-Hydroxybutyrate:NAD+ oxidoreductase, EC 1.1.1.27
   NADH + H+ + 2-Oxobutyrate -> NAD + 2-Hydroxybutyrate  (cytosol)

7. Glycerone-phosphate phospho-lyase, EC 4.2.3.3
   Glycerone-phosphate -> Phosphate + H+ + 2-Oxopropanal  (cytosol)

8. Propanoate:CoA ligase (AMP-forming), EC 6.2.1.1, 6.2.1.17
   PPi + Propionyladenylate -> ATP + H+ + Propionate  (cytosol)

9. Acetoacetyl-CoA:acetate CoA-transferase, EC 2.8.3.8
   Acetate + Acetoacetyl-CoA <-> Acetyl-CoA + Acetoacetate  (cytosol)

10. Propane-1,3-diol:NAD+ 1-oxidoreductase, EC 1.1.1.202
   NADH + H+ + Propanal -> NAD + Optal  (cytosol)

11. Acetyl-CoA:formate C-acetyltransferase, EC 2.3.1.54
   CoA + 2-Oxobutyrate -> Formate + Propionyl-CoA  (cytosol)

Subsystem: Propanoate metabolism